1,6-anhydro-N-acetylmuramate degradation in Vreelandella hamiltonii

Class: Amino-sugar metabolism. Proteins placed by automatic annotation (unreviewed entries).

Member: anhydro-N-acetylmuramic acid kinase (EC 2.7.1.170). Genes: anmK (GCM10007157_31230, A0A8H9IB27)
  1,6-anhydro-N-acetyl-beta-muramate + ATP + H2O = N-acetyl-D-muramate 6-phosphate + ADP + H(+) [RHEA:24952]
